Lipoic acid metabolism - Aeromonas veronii B565
KEGG pathway avr00785
Organism: Aeromonas veronii B565 (Prokaryotes > Bacteria > other Gammaproteobacteria > Aeromonas)
Derived from the reference map by orthology, which does not show that the pathway is active here.
Class: Metabolism > Metabolism of cofactors and vitamins

Pyruvate oxidation, pyruvate => acetyl-CoA (module M00307, complete in this genome):
1. Pyruvate + Thiamin diphosphate => 2-(alpha-Hydroxyethyl)thiamine diphosphate. Pyruvate + Thiamin diphosphate <=> 2-(alpha-Hydroxyethyl)thiamine diphosphate + CO2 (R00014, EC 1.2.4.1). Catalysed by pyruvate dehydrogenase E1 component: B565_0364.
2. 2-(alpha-Hydroxyethyl)thiamine diphosphate + Enzyme N6-(lipoyl)lysine <=> [Dihydrolipoyllysine-residue acetyltransferase] S-acetyldihydrolipoyllysine + Thiamin diphosphate (R03270, EC 1.2.4.1). Catalysed by pyruvate dehydrogenase E1 component: B565_0364.
3. [Dihydrolipoyllysine-residue acetyltransferase] S-acetyldihydrolipoyllysine => Acetyl-CoA + Enzyme N6-(dihydrolipoyl)lysine. Acetyl-CoA + Enzyme N6-(dihydrolipoyl)lysine <=> CoA + [Dihydrolipoyllysine-residue acetyltransferase] S-acetyldihydrolipoyllysine (R02569, EC 2.3.1.12). Catalysed by pyruvate dehydrogenase E2 component (dihydrolipoyllysine-residue acetyltransferase): B565_0365.
  Alternative to steps 1-3: Pyruvate => Acetyl-CoA. Pyruvate + CoA + NAD+ <=> Acetyl-CoA + CO2 + NADH + H+ (R00209, EC 1.2.1.104). Catalysed by pyruvate dehydrogenase E1 component: B565_0364; dihydrolipoyl dehydrogenase: B565_0366; pyruvate dehydrogenase E2 component (dihydrolipoyllysine-residue acetyltransferase): B565_0365. Alternatively: 2 Reduced ferredoxin + Acetyl-CoA + CO2 + 2 H+ <=> 2 Oxidized ferredoxin + Pyruvate + CoA (R01196, EC 1.2.7.1). Catalysed by pyruvate-ferredoxin/flavodoxin oxidoreductase: B565_0986, B565_2688. Alternatively: Pyruvate + CoA + Oxidized flavodoxin <=> Acetyl-CoA + CO2 + Reduced flavodoxin (R10866, EC 1.2.8.1). Catalysed by pyruvate-ferredoxin/flavodoxin oxidoreductase: B565_0986, B565_2688.
4. Enzyme N6-(dihydrolipoyl)lysine <=> Enzyme N6-(lipoyl)lysine. Enzyme N6-(dihydrolipoyl)lysine + NAD+ <=> Enzyme N6-(lipoyl)lysine + NADH + H+ (R07618, EC 1.8.1.4). Catalysed by dihydrolipoyl dehydrogenase: B565_0366.

Lipoic acid biosynthesis, plants and bacteria, octanoyl-ACP => dihydrolipoyl-E2/H (module M00881, complete in this genome):
1. Octanoyl-[acp] => [Lipoyl-carrier protein E2]-N6-octanoyl-L-lysine. Octanoyl-[acp] + Lipoyl-carrier protein E2 <=> [Lipoyl-carrier protein E2]-N6-octanoyl-L-lysine + Acyl-carrier protein (R12427, EC 2.3.1.181). Catalysed by lipoyl(octanoyl) transferase: B565_0891.
2. [Lipoyl-carrier protein E2]-N6-octanoyl-L-lysine => Enzyme N6-(dihydrolipoyl)lysine. [Lipoyl-carrier protein E2]-N6-octanoyl-L-lysine + [Fe-S] cluster scaffold protein carrying a [4Fe-4S]2+ cluster + 2 S-Adenosyl-L-methionine + 2 Reduced [2Fe-2S] ferredoxin + 8 H+ <=> Enzyme N6-(dihydrolipoyl)lysine + [Fe-S] cluster scaffold protein + 2 Hydrogen sulfide + 4 Fe2+ + 2 L-Methionine + 2 5'-Deoxyadenosine + 2 Oxidized [2Fe-2S] ferredoxin (R12423, EC 2.8.1.8). Catalysed by lipoyl synthase: B565_0890.
3. From the substrate of step 1: Octanoyl-[acp] => [Glycine cleavage system H]-N6-octanoyl-L-lysine. Octanoyl-[acp] + Glycine cleavage system H <=> [Glycine cleavage system H]-N6-octanoyl-L-lysine + Acyl-carrier protein (R12428, EC 2.3.1.181). Catalysed by lipoyl(octanoyl) transferase: B565_0891.
4. [Glycine cleavage system H]-N6-octanoyl-L-lysine => Dihydrolipoylprotein. [Glycine cleavage system H]-N6-octanoyl-L-lysine + [Fe-S] cluster scaffold protein carrying a [4Fe-4S]2+ cluster + 2 S-Adenosyl-L-methionine + 2 Reduced [2Fe-2S] ferredoxin + 8 H+ <=> Dihydrolipoylprotein + [Fe-S] cluster scaffold protein + 2 Hydrogen sulfide + 4 Fe2+ + 2 L-Methionine + 2 5'-Deoxyadenosine + 2 Oxidized [2Fe-2S] ferredoxin (R12424, EC 2.8.1.8). Catalysed by lipoyl synthase: B565_0890.

Glycine cleavage system (module M00621, complete in this genome):
1. Glycine + Lipoylprotein <=> [Protein]-S8-aminomethyldihydrolipoyllysine + CO2 (R03425, EC 1.4.4.2). Catalysed by glycine cleavage system P protein (glycine dehydrogenase): B565_1479.
2. [Protein]-S8-aminomethyldihydrolipoyllysine + Tetrahydrofolate <=> Dihydrolipoylprotein + 5,10-Methylenetetrahydrofolate + Ammonia (R04125, EC 2.1.2.10). Catalysed by glycine cleavage system T protein (aminomethyltransferase): B565_1477.
3. Dihydrolipoylprotein <=> Lipoylprotein. Dihydrolipoylprotein + NAD+ <=> Lipoylprotein + NADH + H+ (R03815, EC 1.8.1.4). Catalysed by dihydrolipoyl dehydrogenase: B565_0366.
4. From the substrate of step 2: Glycine + Tetrahydrofolate => Ammonia + 5,10-Methylenetetrahydrofolate. Glycine + Tetrahydrofolate + NAD+ <=> 5,10-Methylenetetrahydrofolate + Ammonia + CO2 + NADH + H+ (R01221, EC 1.4.1.27). Catalysed by glycine cleavage system P protein (glycine dehydrogenase): B565_1479; dihydrolipoyl dehydrogenase: B565_0366; glycine cleavage system T protein (aminomethyltransferase): B565_1477; glycine cleavage system H protein: B565_1478.

Further reactions:
  Links Enzyme N6-(dihydrolipoyl)lysine + 2-Methylpropanoyl-CoA and [Dihydrolipoyllysine-residue (2-methylpropanoyl)transferase] S-(2-methylpropanoyl)dihydrolipoyllysine. 2-Methylpropanoyl-CoA + Enzyme N6-(dihydrolipoyl)lysine <=> CoA + [Dihydrolipoyllysine-residue (2-methylpropanoyl)transferase] S-(2-methylpropanoyl)dihydrolipoyllysine (R02662, EC 2.3.1.168). Catalysed by 2-oxoisovalerate dehydrogenase E2 component (dihydrolipoyl transacylase): B565_2629.
  Links Enzyme N6-(dihydrolipoyl)lysine + (S)-2-Methylbutanoyl-CoA and [Dihydrolipoyllysine-residue (2-methylpropanoyl)transferase] S-(2-methylbutanoyl)dihydrolipoyllysine. (S)-2-Methylbutanoyl-CoA + Enzyme N6-(dihydrolipoyl)lysine <=> CoA + [Dihydrolipoyllysine-residue (2-methylpropanoyl)transferase] S-(2-methylbutanoyl)dihydrolipoyllysine (R03174, EC 2.3.1.168). Catalysed by 2-oxoisovalerate dehydrogenase E2 component (dihydrolipoyl transacylase): B565_2629.
  Links Enzyme N6-(dihydrolipoyl)lysine + 3-Methylbutanoyl-CoA and [Dihydrolipoyllysine-residue (2-methylpropanoyl)transferase] S-(3-methylbutanoyl)dihydrolipoyllysine. 3-Methylbutanoyl-CoA + Enzyme N6-(dihydrolipoyl)lysine <=> CoA + [Dihydrolipoyllysine-residue (2-methylpropanoyl)transferase] S-(3-methylbutanoyl)dihydrolipoyllysine (R04097, EC 2.3.1.168). Catalysed by 2-oxoisovalerate dehydrogenase E2 component (dihydrolipoyl transacylase): B565_2629.
  2-Oxoglutarate + Thiamin diphosphate => 3-Carboxy-1-hydroxypropyl-ThPP. 2-Oxoglutarate + Thiamin diphosphate <=> 3-Carboxy-1-hydroxypropyl-ThPP + CO2 (R00621, EC 1.2.4.2). Catalysed by 2-oxoglutarate dehydrogenase E1 component: B565_1675.
  3-Carboxy-1-hydroxypropyl-ThPP + Enzyme N6-(lipoyl)lysine <=> [Dihydrolipoyllysine-residue succinyltransferase] S-succinyldihydrolipoyllysine + Thiamin diphosphate (R03316, EC 1.2.4.2). Catalysed by 2-oxoglutarate dehydrogenase E1 component: B565_1675.
  Links Thiamin diphosphate + 3-Methyl-2-oxobutanoic acid and 2-Methyl-1-hydroxypropyl-ThPP. 3-Methyl-2-oxobutanoic acid + Thiamin diphosphate <=> 2-Methyl-1-hydroxypropyl-ThPP + CO2 (R07599, EC 1.2.4.4). Catalysed by 2-oxoisovalerate dehydrogenase E1 component subunit alpha: B565_2631; 2-oxoisovalerate dehydrogenase E1 component subunit beta: B565_2630.
  Links 2-Methyl-1-hydroxypropyl-ThPP + Enzyme N6-(lipoyl)lysine and Thiamin diphosphate + [Dihydrolipoyllysine-residue (2-methylpropanoyl)transferase] S-(2-methylpropanoyl)dihydrolipoyllysine. 2-Methyl-1-hydroxypropyl-ThPP + Enzyme N6-(lipoyl)lysine <=> [Dihydrolipoyllysine-residue (2-methylpropanoyl)transferase] S-(2-methylpropanoyl)dihydrolipoyllysine + Thiamin diphosphate (R07600, EC 1.2.4.4). Catalysed by 2-oxoisovalerate dehydrogenase E1 component subunit alpha: B565_2631; 2-oxoisovalerate dehydrogenase E1 component subunit beta: B565_2630.
  Links Thiamin diphosphate + 4-Methyl-2-oxopentanoate and 3-Methyl-1-hydroxybutyl-ThPP. 4-Methyl-2-oxopentanoate + Thiamin diphosphate <=> 3-Methyl-1-hydroxybutyl-ThPP + CO2 (R07601, EC 1.2.4.4). Catalysed by 2-oxoisovalerate dehydrogenase E1 component subunit alpha: B565_2631; 2-oxoisovalerate dehydrogenase E1 component subunit beta: B565_2630.
  Links 3-Methyl-1-hydroxybutyl-ThPP + Enzyme N6-(lipoyl)lysine and Thiamin diphosphate + [Dihydrolipoyllysine-residue (2-methylpropanoyl)transferase] S-(3-methylbutanoyl)dihydrolipoyllysine. 3-Methyl-1-hydroxybutyl-ThPP + Enzyme N6-(lipoyl)lysine <=> [Dihydrolipoyllysine-residue (2-methylpropanoyl)transferase] S-(3-methylbutanoyl)dihydrolipoyllysine + Thiamin diphosphate (R07602, EC 1.2.4.4). Catalysed by 2-oxoisovalerate dehydrogenase E1 component subunit alpha: B565_2631; 2-oxoisovalerate dehydrogenase E1 component subunit beta: B565_2630.
  Links Thiamin diphosphate + (S)-3-Methyl-2-oxopentanoic acid and 2-Methyl-1-hydroxybutyl-ThPP. (S)-3-Methyl-2-oxopentanoic acid + Thiamin diphosphate <=> 2-Methyl-1-hydroxybutyl-ThPP + CO2 (R07603, EC 1.2.4.4). Catalysed by 2-oxoisovalerate dehydrogenase E1 component subunit alpha: B565_2631; 2-oxoisovalerate dehydrogenase E1 component subunit beta: B565_2630.
  Links 2-Methyl-1-hydroxybutyl-ThPP + Enzyme N6-(lipoyl)lysine and Thiamin diphosphate + [Dihydrolipoyllysine-residue (2-methylpropanoyl)transferase] S-(2-methylbutanoyl)dihydrolipoyllysine. 2-Methyl-1-hydroxybutyl-ThPP + Enzyme N6-(lipoyl)lysine <=> [Dihydrolipoyllysine-residue (2-methylpropanoyl)transferase] S-(2-methylbutanoyl)dihydrolipoyllysine + Thiamin diphosphate (R07604, EC 1.2.4.4). Catalysed by 2-oxoisovalerate dehydrogenase E1 component subunit alpha: B565_2631; 2-oxoisovalerate dehydrogenase E1 component subunit beta: B565_2630.
  [Dihydrolipoyllysine-residue succinyltransferase] S-glutaryldihydrolipoyllysine => Enzyme N6-(dihydrolipoyl)lysine + Glutaryl-CoA. Glutaryl-CoA + Enzyme N6-(dihydrolipoyl)lysine <=> CoA + [Dihydrolipoyllysine-residue succinyltransferase] S-glutaryldihydrolipoyllysine (R02571, EC 2.3.1.61). Catalysed by 2-oxoglutarate dehydrogenase E2 component (dihydrolipoamide succinyltransferase): B565_1676.
  [Dihydrolipoyllysine-residue succinyltransferase] S-succinyldihydrolipoyllysine => Succinyl-CoA + Enzyme N6-(dihydrolipoyl)lysine. Succinyl-CoA + Enzyme N6-(dihydrolipoyl)lysine <=> CoA + [Dihydrolipoyllysine-residue succinyltransferase] S-succinyldihydrolipoyllysine (R02570, EC 2.3.1.61). Catalysed by 2-oxoglutarate dehydrogenase E2 component (dihydrolipoamide succinyltransferase): B565_1676.
  (R)-Lipoate => Lipoyl-AMP. ATP + (R)-Lipoate <=> Diphosphate + Lipoyl-AMP (R07770, EC 6.3.1.20). Catalysed by lipoate---protein ligase: B565_2741.
  Octanoic acid => [Lipoyl-carrier protein E2]-N6-octanoyl-L-lysine. ATP + Octanoic acid + Lipoyl-carrier protein E2 <=> [Lipoyl-carrier protein E2]-N6-octanoyl-L-lysine + AMP + Diphosphate (R12429, EC 6.3.1.20). Catalysed by lipoate---protein ligase: B565_2741.
  (R)-Lipoate => Lipoylprotein. ATP + (R)-Lipoate + Glycine cleavage system H <=> Lipoylprotein + AMP + Diphosphate (R12433, EC 6.3.1.20). Catalysed by lipoate---protein ligase: B565_2741.
  Dihydrolipoate => Dihydrolipoyl-AMP. ATP + Dihydrolipoate <=> Dihydrolipoyl-AMP + Diphosphate (R12434). Catalysed by lipoate---protein ligase: B565_2741.
  (R)-Lipoate => Enzyme N6-(lipoyl)lysine. ATP + (R)-Lipoate + Lipoyl-carrier protein E2 <=> Enzyme N6-(lipoyl)lysine + AMP + Diphosphate (R12449, EC 6.3.1.20). Catalysed by lipoate---protein ligase: B565_2741.

Modules complete in this genome:
  Glycine cleavage system (M00621)
  Pyruvate oxidation, pyruvate => acetyl-CoA (M00307)
  Lipoic acid biosynthesis, plants and bacteria, octanoyl-ACP => dihydrolipoyl-E2/H (M00881)
